FAD biosynthesis in Brassica oleracea var. oleracea

Class: Cofactor biosynthesis. Proteins placed by automatic annotation (unreviewed entries).

Other members. Genes: Bo3g004870 (A0A0D3B0A2)
